Organism: Panicum hallii
Source: MapMan bin assignment (PLAZA 5.0)

Genes assigned to this bin (10):
Pahal.3G298550 Pahal.6G012200 Pahal.3G277300 Pahal.1G271500 Pahal.5G063100 Pahal.8G067500 Pahal.3G059300 Pahal.5G014500 Pahal.5G014600 Pahal.7G163500

MapMan bin: Phytohormone action > ethylene > perception and signal transduction > signal modulator (ARGOS)
Identifier: 11.5.2.4
Parent bin: Phytohormone action > ethylene > perception and signal transduction
